EMBL GEMs Microbacterium ginsengisoli DSM 18659: genome-scale metabolic model of Microbacterium ginsengisoli DSM 18659
Built automatically with CarveMe from the RefSeq genome (Machado et al. 2018, PMID 30192979).

The model has 1239 reactions, 916 metabolites and 640 genes. Metabolites by compartment: cytosol 695, periplasm 112, extracellular space 109.
The model file names no subsystems; reactions are grouped by the subsystem or pathway that their identifiers have in BiGG, VMH, KEGG or MetaCyc, so a group may be only a fragment of its pathway.

Subsystems (reactions, genes):
- Cell Envelope Biosynthesis: 112, 37
- Exchange and demand reactions: 106, 0
- Cofactor and Prosthetic Group Biosynthesis: 93, 82
- Transport, Inner Membrane: 88, 40
- Nucleotide Salvage Pathway: 78, 53
- Alternate Carbon Metabolism: 77, 55
- Glycerophospholipid metabolism: 67, 10
- Membrane Lipid Metabolism: 51, 18
- Transport: 49, 59
- Transport, extracellular: 32, 18
- Transport, Outer Membrane Porin: 28, 0
- Inorganic Ion Transport and Metabolism: 28, 16
- Arginine and proline metabolism: 26, 23
- Purine and Pyrimidine Biosynthesis: 20, 21
- Tyrosine, Tryptophan, and Phenylalanine Metabolism: 20, 25
- Glycolysis / Gluconeogenesis: 20, 31
- Methionine Metabolism: 19, 14
- Valine, leucine, and isoleucine metabolism: 18, 13
- Reactions with no subsystem: 18, 10
- Citric Acid Cycle: 13, 15
- Threonine and Lysine Metabolism: 13, 16
- Oxidative Phosphorylation: 13, 18
- Cysteine Metabolism: 11, 11
- Pentose phosphate pathway: 11, 14
- Folate Metabolism: 11, 9
- PHAs Metabolism: 10, 1
- Histidine metabolism: 10, 11
- Glycine and Serine Metabolism: 10, 9
- Transport, Outer Membrane: 9, 0
- Pyruvate metabolism: 9, 7
- 4 hydroxyphenylacetate catabolism: 6, 5
- Carbohydrates and related molecules: 6, 3
- Lysine metabolism: 6, 5
- Anaplerotic Reactions: 6, 6
- Alanine and Aspartate Metabolism: 5, 9
- Polyprenyl Metabolism: 5, 2
- Lipids: 4, 1
- Nucleotide Metabolism: 4, 4
- Amino Acid Metabolism: 4, 6
- Nitrogen metabolism: 4, 5
- Amino acids and related molecules: 4, 3
- Fatty Acid Metabolism: 4, 1
- Central Metabolism: 4, 5
- Fatty Acid Degradation: 3, 6
- Glycerolipid metabolism: 3, 5
- Sulfur metabolism: 3, 1
- Methylglyoxal Metabolism: 3, 4
- Aromatic Compounds Degradation, B Ketoadipate pathway: 3, 2
- Pyrimidine metabolism: 3, 3
- Fatty acid activation: 3, 5
- Fructose and mannose metabolism: 3, 3
- Starch and sucrose metabolism: 3, 2
- Glycine, serine, alanine, and threonine metabolism: 3, 2
- Vitamins and Cofactor Biosynthesis: 3, 3
- Glycolysis: 2, 2
- Aromatic Acid Breakdown: 2, 2
- Propanoate metabolism: 2, 3
- Redox Metabolism: 2, 4
- Butanoate metabolism: 2, 2
- Aromatic Compounds Degradation, Toluene Pathway: 2, 2
- Secondary transporters: 2, 0
- Riboflavin metabolism: 2, 2
- Galactose metabolism: 2, 0
- Glutamate metabolism: 2, 3
- Glyoxylate and dicarboxylate metabolism: 2, 3
- Purine metabolism: 2, 2
- Putative Transporters: 2, 1
- Tyrosine metabolism: 2, 3
- Sugar Metabolism: 2, 1
- NAD Metabolism: 2, 1
- Biomass and maintenance functions: 2, 3
- TCA cycle: 2, 5
- Gluconeogenesis: 2, 4
- Respiration: 2, 2
- Benzoate degradation: 1, 1
- Urea cycle and metabolism of amino groups: 1, 1
- Aminosugars metabolism: 1, 1
- IMP Biosynthesis: 1, 2
- Ubiquinone Biosynthesis: 1, 1
- Starch metabolism: 1, 1
- ATP-driven transport: 1, 3
- Urea cycle/amino group metabolism: 1, 1
- Alternate Carbon and Nitrogen source, Amines and Polyamines Metabolism: 1, 0
- Other Amino Acid Metabolism: 1, 1
- Folate biosynthesis: 1, 0
- UTP/CTP de novo Synthesis: 1, 1
- Valine, leucine and isoleucine degradation: 1, 0
- Glycine, serine and threonine metabolism: 1, 1
- One carbon pool by folate: 1, 2
- Glyoxylate Metabolism: 1, 1
- Glycogen Metabolism: 1, 1
- Glutathione metabolism: 1, 1
- Channel-type facilitator: 1, 4
- Inositol phosphate metabolism: 1, 0
- 1 2 Propanediol Catabolism: 1, 1
- Inositol Metabolism: 1, 1
- Wood Ljungadhl Pathway: 1, 0
- Nicotinate and nicotinamide metabolism: 1, 1
- Other: 1, 0
- CoA Biosynthesis: 1, 1
- Vitamin B6 metabolism: 1, 1
- Cofactor Metabolism: 1, 1
- Oxidoreduction of electron transfer metabolites: 1, 1
- Lipopolysaccharide biosynthesis: 1, 1
- Cofactor and Prosthetic Group Metabolism: 1, 4
- Nucleotide interconversion: 1, 0
- Tryptophan metabolism: 1, 3
- Nucleotides and nucleic acids: 1, 1

Biomass reaction Biomass reaction: 0.000215957 10-Formyltetrahydrofolate + 0.497466 L-Alanine + 0.000215957 S-Adenosyl-L-methionine + 0.286451 L-Arginine + 0.233442 L-Asparagine + 0.233442 L-Aspartate + 52.4155 ATP + 0.00504062 Calcium + 0.00504062 Chloride + 0.000557809 Coenzyme A + 9.68419e-05 Co2+ + 0.129292 CTP + 0.000686609 Cu2+ + 0.0886878 L-Cysteine + 0.0253397 DATP + 0.0261638 DCTP + 0.0261638 DGTP + 0.0253397 DTTP + 0.000215957 Flavin adenine dinucleotide oxidized + 0.00650293 Fe2+ + 0.00756142 Fe3+ + 0.254849 L-Glutamine + 0.254849 L-Glutamate + 0.59329 Glycine + 0.208303 GTP + 47.0666 H2O + 0.0917461 L-Histidine + 0.281354 L-Isoleucine + 0.189029 Potassium + 0.436303 L-Leucine + 0.332324 L-Lysine + 0.148832 L-Methionine + 0.00840103 Magnesium + 0.000215957 5,10-Methylenetetrahydrofolate + 0.000669178 Mn2+ + 9.68419e-05 Menaquinol 8 + 0.00177318 Nicotinamide adenine dinucleotide + 0.000432883 Nicotinamide adenine dinucleotide phosphate + 0.179414 L-Phenylalanine + 0.214074 L-Proline + 0.000215957 Pyridoxal 5'-phosphate + 0.000215957 Riboflavin + 0.208977 L-Serine + 0.004201 Sulfate + 0.000215957 5,6,7,8-Tetrahydrofolate + 0.000215957 Thiamine diphosphate + 0.245675 L-Threonine + 0.0550478 L-Tryptophan + 0.133541 L-Tyrosine + 0.0968419 Undecaprenyl-diphospho-N-acetylmuramoyl-(N-acetylglucosamine)-L-ala-D-glu-meso-2,6-diaminopimeloyl-D-ala-D-ala + 0.139553 UTP + 0.409798 L-Valine + 0.000330231 Zinc => 52.2462 ADP + 52.2462 H+ + 52.242 Phosphate + 0.749462 Diphosphate